AGORA2 Mediterraneibacter massiliensis DSM 100837: Fatty acid synthesis
Organism: Mediterraneibacter massiliensis DSM 100837
41 reactions and 6 genes.
Reactions are grouped by the subsystem they have in other AGORA2 strains.

1. 12-methyl-3-hydroxy-tetra-decanoyl-ACP hydro-lyase (3HAD12M14), EC 4.2.1.59
   12-methyl-3-hydroxy-tetra-decanoyl-ACP → 12-methyl-trans-tetra-dec-2-enoyl-ACP + H2O  (cytoplasm)
   Genes: BN3282_RS06895

2. 13-methyl-3-hydroxy-tetra-decanoyl-ACP hydro-lyase (3HAD13M14), EC 4.2.1.59
   13-methyl-3-hydroxy-tetra-decanoyl-ACP → 13-methyl-trans-tetra-dec-2-enoyl-ACP + H2O  (cytoplasm)
   Genes: BN3282_RS06895

3. 3-hydroxyacyl-[acyl-carrier-protein] dehydratase (n-C14:1) (3HAD141), EC 4.2.1.59
   (R)-3-hydroxy-cis-myristol-7-eoyl-[acyl-carrier protein] → H2O + trans-3-cis-7-myristoleoyl-[acyl-carrier protein]  (cytoplasm)
   Genes: BN3282_RS06895

4. 3-hydroxyacyl-[acyl-carrier-protein] dehydratase (n-C18:1) (3HAD181), EC 4.2.1.59
   (R)-3-hydroxy-cis-vacc-11-enoyl-[acyl-carrier protein] → H2O + trans-3-cis-11-vacceoyl-[acyl-carrier protein]  (cytoplasm)
   Genes: BN3282_RS06895

5. 6-methyl-3-hydroxy-octanoyl-ACP hydro-lyase (3HAD6M8), EC 4.2.1.59
   6-methyl-3-hydroxy-octanoyl-ACP → 6-methyl-trans-oct-2-enoyl-ACP + H2O  (cytoplasm)
   Genes: BN3282_RS06895

6. 7-methyl-3-hydroxy-octanoyl-ACP hydro-lyase (3HAD7M8), EC 4.2.1.59
   7-methyl-3-hydroxy-octanoyl-ACP → 7-methyl-trans-oct-2-enoyl-ACP + H2O  (cytoplasm)
   Genes: BN3282_RS06895

7. 9-methyl-3-hydroxy-decanoyl-ACP hydro-lyase (3HAD9M10), EC 4.2.1.59
   9-methyl-3-hydroxy-decanoyl-ACP → 9-methyl-trans-dec-2-enoyl-ACP + H2O  (cytoplasm)
   Genes: BN3282_RS06895

8. enoyl-[acyl-carrier-protein] reductase (NADH) (n-C10:0) (EAR100x), EC 1.3.1.9
   H+ + NADH + trans-Dec-2-enoyl-[acyl-carrier protein] → Decanoyl-ACP (n-C10:0ACP) + NAD+  (cytoplasm)
   Genes: BN3282_RS06870

9. 3-oxoacyl-[acyl-carrier-protein] synthase (n-C12:0) (3OAS120), EC 2.3.1.41
   Decanoyl-ACP (n-C10:0ACP) + H+ + Malonyl-[acyl-carrier protein] → 3-Oxododecanoyl-[acyl-carrier protein] + acyl carrier protein + CO2  (cytoplasm)
   Genes: BN3282_RS06885

10. 3-oxoacyl-[acyl-carrier-protein] reductase (n-C12:0) (3OAR120), EC 1.1.1.100
   3-Oxododecanoyl-[acyl-carrier protein] + H+ + NADPH ⇌ (R)-3-Hydroxydodecanoyl-[acyl-carrier protein] + NADP+  (cytoplasm)
   Genes: BN3282_RS06880

11. 3-hydroxyacyl-[acyl-carrier-protein] dehydratase (n-C12:0) (3HAD120), EC 4.2.1.59
   (R)-3-Hydroxydodecanoyl-[acyl-carrier protein] → H2O + trans-Dodec-2-enoyl-[acyl-carrier protein]  (cytoplasm)
   Genes: BN3282_RS06895

12. enoyl-[acyl-carrier-protein] reductase (NADH) (n-C12:0) (EAR120x), EC 1.3.1.9
   H+ + NADH + trans-Dodec-2-enoyl-[acyl-carrier protein] → Dodecanoyl-ACP (n-C12:0ACP) + NAD+  (cytoplasm)
   Genes: BN3282_RS06870

13. 3-oxoacyl-[acyl-carrier-protein] synthase (n-C14:0) (3OAS140), EC 2.3.1.41
   Dodecanoyl-ACP (n-C12:0ACP) + H+ + Malonyl-[acyl-carrier protein] → 3-Oxotetradecanoyl-[acyl-carrier protein] + acyl carrier protein + CO2  (cytoplasm)
   Genes: BN3282_RS06885

14. 3-oxoacyl-[acyl-carrier-protein] reductase (n-C14:0) (3OAR140), EC 1.1.1.100
   3-Oxotetradecanoyl-[acyl-carrier protein] + H+ + NADPH ⇌ (R)-3-Hydroxytetradecanoyl-[acyl-carrier protein] + NADP+  (cytoplasm)
   Genes: BN3282_RS06880

15. 3-hydroxyacyl-[acyl-carrier-protein] dehydratase (n-C14:0) (3HAD140), EC 4.2.1.59
   (R)-3-Hydroxytetradecanoyl-[acyl-carrier protein] → H2O + trans-Tetradec-2-enoyl-[acyl-carrier protein]  (cytoplasm)
   Genes: BN3282_RS06895

16. enoyl-[acyl-carrier-protein] reductase (NADH) (n-C14:0) (EAR140x), EC 1.3.1.9
   H+ + NADH + trans-Tetradec-2-enoyl-[acyl-carrier protein] → Myristoyl-ACP (n-C14:0ACP) + NAD+  (cytoplasm)
   Genes: BN3282_RS06870

17. 3-oxoacyl-[acyl-carrier-protein] synthase (n-C16:0) (3OAS160), EC 2.3.1.41
   H+ + Malonyl-[acyl-carrier protein] + Myristoyl-ACP (n-C14:0ACP) → 3-Oxohexadecanoyl-[acyl-carrier protein] + acyl carrier protein + CO2  (cytoplasm)
   Genes: BN3282_RS06885

18. 3-oxoacyl-[acyl-carrier-protein] reductase (n-C16:0) (3OAR160), EC 1.1.1.100
   3-Oxohexadecanoyl-[acyl-carrier protein] + H+ + NADPH ⇌ R-3-hydroxypalmitoyl-[acyl-carrier protein] + NADP+  (cytoplasm)
   Genes: BN3282_RS06880

19. acyl-[acyl-carrier-protein] synthetase  (n-C14:1) (AACPS2), EC 6.2.1.20
   acyl carrier protein + ATP + tetradecenoate (n-C14:1) → AMP + Diphosphate + cis-tetradec-7-enoyl-[acyl-carrier protein] (n-C14:1)  (cytoplasm)
   Genes: BN3282_RS11450 or BN3282_RS06865

20. acyl-[acyl-carrier-protein] synthetase  (n-C16:1) (AACPS4)
   acyl carrier protein + ATP + Hexadecenoate (n-C16:1) → AMP + cis-hexadec-9-enoyl-[acyl-carrier protein] (n-C16:1) + Diphosphate  (cytoplasm)
   Genes: BN3282_RS11450 or BN3282_RS06865

21. acyl-[acyl-carrier-protein] synthetase  (n-C12:0) (AACPS7), EC 6.2.1.20
   acyl carrier protein + ATP + laurate → AMP + Dodecanoyl-ACP (n-C12:0ACP) + Diphosphate  (cytoplasm)
   Genes: BN3282_RS11450 or BN3282_RS06865

22. acyl-[acyl-carrier-protein] synthetase  (n-C10:0) (AACPS8), EC 6.2.1.20
   acyl carrier protein + ATP + Decanoate (n-C10:0) → AMP + Decanoyl-ACP (n-C10:0ACP) + Diphosphate  (cytoplasm)
   Genes: BN3282_RS06865 or BN3282_RS11450

23. enoyl-[acyl-carrier-protein] reductase (NADH) (n-C16:0) (EAR160x), EC 1.3.1.9
   H+ + NADH + trans-Hexadec-2-enoyl-[acyl-carrier protein] → NAD+ + Palmitoyl-ACP (n-C16:0ACP)  (cytoplasm)
   Genes: BN3282_RS06870

24. 3-oxoacyl-[acyl-carrier-protein] synthase (n-C18:0) (3OAS180), EC 2.3.1.41
   H+ + Malonyl-[acyl-carrier protein] + Palmitoyl-ACP (n-C16:0ACP) → 3-Oxooctadecanoyl-[acyl-carrier protein] + acyl carrier protein + CO2  (cytoplasm)
   Genes: BN3282_RS06885

25. 3-oxoacyl-[acyl-carrier-protein] reductase (n-C18:0) (3OAR180), EC 1.1.1.100
   3-Oxooctadecanoyl-[acyl-carrier protein] + H+ + NADPH ⇌ (R)-3-Hydroxyoctadecanoyl-[acyl-carrier protein] + NADP+  (cytoplasm)
   Genes: BN3282_RS06880

26. 3-hydroxyacyl-[acyl-carrier-protein] dehydratase (n-C18:0) (3HAD180), EC 4.2.1.59
   (R)-3-Hydroxyoctadecanoyl-[acyl-carrier protein] → H2O + trans-octadec-2-enoyl-[acyl-carrier protein]  (cytoplasm)
   Genes: BN3282_RS06895

27. enoyl-[acyl-carrier-protein] reductase (NADH) (n-C18:0) (EAR180x), EC 1.3.1.9
   H+ + NADH + trans-octadec-2-enoyl-[acyl-carrier protein] → NAD+ + Octadecanoyl-ACP (n-C18:0ACP)  (cytoplasm)
   Genes: BN3282_RS06870

28. beta-ketoacyl-ACP synthase (KAS14), EC 2.3.1.41
   Acetyl-ACP + H+ + Malonyl-[acyl-carrier protein] → acyl carrier protein + Acetoacetyl-ACP + CO2  (cytoplasm)
   Genes: BN3282_RS06885

29. 3-oxoacyl-[acyl-carrier-protein] reductase (n-C4:0) (3OAR40), EC 1.1.1.100
   Acetoacetyl-ACP + H+ + NADPH ⇌ (3R)-3-Hydroxyacyl-[acyl-carrier protein] + NADP+  (cytoplasm)
   Genes: BN3282_RS06880

30. 3-hydroxyacyl-[acyl-carrier-protein] dehydratase (n-C4:0) (3HAD40), EC 4.2.1.59
   (3R)-3-Hydroxyacyl-[acyl-carrier protein] → But-2-enoyl-[acyl-carrier protein] + H2O  (cytoplasm)
   Genes: BN3282_RS06895

31. enoyl-[acyl-carrier-protein] reductase (NADH) (n-C4:0) (EAR40x), EC 1.3.1.9
   But-2-enoyl-[acyl-carrier protein] + H+ + NADH → Butyryl-ACP (n-C4:0ACP) + NAD+  (cytoplasm)
   Genes: BN3282_RS06870

32. 3-oxoacyl-[acyl-carrier-protein] synthase (n-C6:0) (3OAS60), EC 2.3.1.41
   Butyryl-ACP (n-C4:0ACP) + H+ + Malonyl-[acyl-carrier protein] → 3-Oxohexanoyl-[acyl-carrier protein] + acyl carrier protein + CO2  (cytoplasm)
   Genes: BN3282_RS06885

33. 3-oxoacyl-[acyl-carrier-protein] reductase (n-C6:0) (3OAR60), EC 1.1.1.100
   3-Oxohexanoyl-[acyl-carrier protein] + H+ + NADPH ⇌ (R)-3-Hydroxyhexanoyl-[acyl-carrier protein] + NADP+  (cytoplasm)
   Genes: BN3282_RS06880

34. 3-hydroxyacyl-[acyl-carrier-protein] dehydratase (n-C6:0) (3HAD60), EC 4.2.1.59
   (R)-3-Hydroxyhexanoyl-[acyl-carrier protein] → H2O + trans-Hex-2-enoyl-[acyl-carrier protein]  (cytoplasm)
   Genes: BN3282_RS06895

35. enoyl-[acyl-carrier-protein] reductase (NADH) (n-C6:0) (EAR60x), EC 1.3.1.9
   H+ + NADH + trans-Hex-2-enoyl-[acyl-carrier protein] → Hexanoyl-ACP (n-C6:0ACP) + NAD+  (cytoplasm)
   Genes: BN3282_RS06870

36. 3-oxoacyl-[acyl-carrier-protein] synthase (n-C8:0) (3OAS80), EC 2.3.1.41
   H+ + Hexanoyl-ACP (n-C6:0ACP) + Malonyl-[acyl-carrier protein] → 3-Oxooctanoyl-[acyl-carrier protein] + acyl carrier protein + CO2  (cytoplasm)
   Genes: BN3282_RS06885

37. 3-oxoacyl-[acyl-carrier-protein] reductase (n-C8:0) (3OAR80), EC 1.1.1.100
   3-Oxooctanoyl-[acyl-carrier protein] + H+ + NADPH ⇌ (R)-3-Hydroxyoctanoyl-[acyl-carrier protein] + NADP+  (cytoplasm)
   Genes: BN3282_RS06880

38. 3-hydroxyacyl-[acyl-carrier-protein] dehydratase (n-C8:0) (3HAD80), EC 4.2.1.59
   (R)-3-Hydroxyoctanoyl-[acyl-carrier protein] → H2O + trans-Oct-2-enoyl-[acyl-carrier protein]  (cytoplasm)
   Genes: BN3282_RS06895

39. enoyl-[acyl-carrier-protein] reductase (NADH) (n-C8:0) (EAR80x), EC 1.3.1.9
   H+ + NADH + trans-Oct-2-enoyl-[acyl-carrier protein] → NAD+ + Octanoyl-ACP (n-C8:0ACP)  (cytoplasm)
   Genes: BN3282_RS06870

40. 3-oxoacyl-[acyl-carrier-protein] synthase (n-C10:0) (3OAS100), EC 2.3.1.41
   H+ + Malonyl-[acyl-carrier protein] + Octanoyl-ACP (n-C8:0ACP) → 3-Oxodecanoyl-[acyl-carrier protein] + acyl carrier protein + CO2  (cytoplasm)
   Genes: BN3282_RS06885

41. 3-oxoacyl-[acyl-carrier-protein] reductase (n-C10:0) (3OAR100), EC 1.1.1.100
   3-Oxodecanoyl-[acyl-carrier protein] + H+ + NADPH ⇌ (R)-3-Hydroxydecanoyl-[acyl-carrier protein] + NADP+  (cytoplasm)
   Genes: BN3282_RS06880

Genes: BN3282_RS06895, BN3282_RS06880, BN3282_RS06885, BN3282_RS11450, BN3282_RS06865, BN3282_RS06870